Glycogen biosynthesis in Coniochaeta ligniaria NRRL 30616

Class: Glycan biosynthesis. Proteins placed by automatic annotation (unreviewed entries).

Member: glycogen(starch) synthase (EC 2.4.1.11). Genes: CONLIGDRAFT_632397 (A0A1J7JAL3)
  [(1->4)-alpha-D-glucosyl](n) + UDP-alpha-D-glucose = [(1->4)-alpha-D-glucosyl](n+1) + UDP + H(+) [RHEA:18549]
Other members. Genes: CONLIGDRAFT_502844 (A0A1J7IDD5), CONLIGDRAFT_655503 (A0A1J7IJB4)
